Organism: Ursus maritimus. Proteins placed by automatic annotation (unreviewed entries).

Member: tRNA (guanine(46)-N(7))-methyltransferase (EC 2.1.1.33). Genes: METTL1 (A0A384BIE9)
  guanosine(46) in tRNA + S-adenosyl-L-methionine = N(7)-methylguanosine(46) in tRNA + S-adenosyl-L-homocysteine [RHEA:42708]

Pathway: N(7)-methylguanine-tRNA biosynthesis (trna modification) in Ursus maritimus.
